Pathway: Pentose phosphate pathway - Pimephales promelas (fathead minnow)
KEGG pathway pprm00030
Organism: Pimephales promelas (fathead minnow) (Eukaryotes > Animals > Fishes > Cypriniformes)
Derived from the reference map by orthology, which does not show that the pathway is active here.
Class: Metabolism > Carbohydrate metabolism

[Pentose phosphate pathway (Pentose phosphate cycle) (module M00004, complete in this genome)]
1) beta-D-Glucose 6-phosphate => D-Glucono-1,5-lactone 6-phosphate. beta-D-Glucose 6-phosphate + NADP+ <=> D-Glucono-1,5-lactone 6-phosphate + NADPH + H+ (R02736, EC 1.1.1.363, 1.1.1.49). Catalysed by glucose-6-phosphate 1-dehydrogenase: g6pd (120488160); hexose-6-phosphate dehydrogenase: h6pd (120459825). Alternatively: beta-D-Glucose 6-phosphate + NAD+ <=> D-Glucono-1,5-lactone 6-phosphate + NADH + H+ (R10907, EC 1.1.1.363). Catalysed by glucose-6-phosphate 1-dehydrogenase: g6pd.
2) D-Glucono-1,5-lactone 6-phosphate => 6-Phospho-D-gluconate. D-Glucono-1,5-lactone 6-phosphate + H2O <=> 6-Phospho-D-gluconate (R02035, EC 3.1.1.31). Catalysed by 6-phosphogluconolactonase: pgls (120473049); hexose-6-phosphate dehydrogenase: h6pd.
3) 6-Phospho-D-gluconate => D-Ribulose 5-phosphate. 6-Phospho-D-gluconate + NADP+ <=> D-Ribulose 5-phosphate + CO2 + NADPH + H+ (R01528, EC 1.1.1.44). Catalysed by 6-phosphogluconate dehydrogenase: pgd (120463712). Alternatively: 6-Phospho-D-gluconate + NAD+ <=> D-Ribulose 5-phosphate + CO2 + NADH + H+ (R10221, EC 1.1.1.343). Catalysed by 6-phosphogluconate dehydrogenase: pgd.
4) D-Ribulose 5-phosphate <=> D-Xylulose 5-phosphate (R01529, EC 5.1.3.1). Catalysed by ribulose-phosphate 3-epimerase: rpe (120461132).
5) From the product of step 3: D-Ribulose 5-phosphate <=> D-Ribose 5-phosphate. D-Ribose 5-phosphate <=> D-Ribulose 5-phosphate (R01056, EC 5.3.1.6). Catalysed by ribose 5-phosphate isomerase A: rpia (120479863).
6) D-Ribose 5-phosphate + D-Xylulose 5-phosphate <=> Sedoheptulose 7-phosphate + D-Glyceraldehyde 3-phosphate. Sedoheptulose 7-phosphate + D-Glyceraldehyde 3-phosphate <=> D-Ribose 5-phosphate + D-Xylulose 5-phosphate (R01641, EC 2.2.1.1). Catalysed by transketolase: tktb (120463042), tkta (120480510).
7) Sedoheptulose 7-phosphate + D-Glyceraldehyde 3-phosphate <=> D-Erythrose 4-phosphate + D-Fructose 6-phosphate (R08575, EC 2.2.1.2). Catalysed by transaldolase: taldo1 (120459976).
8) D-Erythrose 4-phosphate + D-Xylulose 5-phosphate <=> D-Fructose 6-phosphate + D-Glyceraldehyde 3-phosphate. D-Fructose 6-phosphate + D-Glyceraldehyde 3-phosphate <=> D-Erythrose 4-phosphate + D-Xylulose 5-phosphate (R01067, EC 2.2.1.1). Catalysed by transketolase: tktb, tkta.
9) D-Fructose 6-phosphate <=> alpha-D-Glucose 6-phosphate. alpha-D-Glucose 6-phosphate <=> D-Fructose 6-phosphate (R13199, EC 5.3.1.9). Catalysed by glucose-6-phosphate isomerase: gpia (120468185), gpib (120487590).
10) alpha-D-Glucose 6-phosphate <=> beta-D-Glucose 6-phosphate (R02739, EC 5.3.1.9). Catalysed by glucose-6-phosphate isomerase: gpia, gpib.

[Further reactions]
- D-Fructose 6-phosphate => D-Fructose 1,6-bisphosphate. ATP + D-Fructose 6-phosphate <=> ADP + D-Fructose 1,6-bisphosphate (R00756, EC 2.7.1.11). Catalysed by 6-phosphofructokinase 1: pfkma (120462774), pfkpa (120475803), pfkpb (120483116), pfkla (120486984), pfkmb (120491374), pfklb (120491957).
- D-Fructose 1,6-bisphosphate <=> D-Glyceraldehyde 3-phosphate. D-Fructose 1,6-bisphosphate <=> Glycerone phosphate + D-Glyceraldehyde 3-phosphate (R01068, EC 4.1.2.13). Catalysed by fructose-bisphosphate aldolase, class I: 120469013, aldoab (120469036), aldoca (120479000), aldob (120481581), aldoaa (120489939), aldocb (120490887).
- D-Ribose 5-phosphate <=> 5-Phospho-alpha-D-ribose 1-diphosphate. ATP + D-Ribose 5-phosphate <=> AMP + 5-Phospho-alpha-D-ribose 1-diphosphate (R01049, EC 2.7.6.1). Catalysed by ribose-phosphate pyrophosphokinase: prps1a (120469965), prps1b (120494893).
- D-Fructose 1,6-bisphosphate => D-Fructose 6-phosphate. D-Fructose 1,6-bisphosphate + H2O <=> D-Fructose 6-phosphate + Orthophosphate (R00762, EC 3.1.3.11). Catalysed by fructose-1,6-bisphosphatase I: fbp2 (120461701), fbp1a (120461704), fbp1b (120461740).
- alpha-D-Glucose 6-phosphate <=> beta-D-Fructose 6-phosphate (R02740, EC 5.3.1.9). Catalysed by glucose-6-phosphate isomerase: gpia, gpib.
- D-Glycerate => 2-Phospho-D-glycerate. D-Glycerate + ATP <=> 2-Phospho-D-glycerate + ADP (R08572, EC 2.7.1.165). Catalysed by glycerate 2-kinase: glyctk (120491432).
- D-Glucono-1,5-lactone => D-Gluconic acid. D-Glucono-1,5-lactone + H2O <=> D-Gluconic acid (R01519, EC 3.1.1.17). Catalysed by gluconolactonase: rgn (120491621).
- D-Ribose <=> D-Ribose 5-phosphate. ATP + D-Ribose <=> ADP + D-Ribose 5-phosphate (R01051, EC 2.7.1.15). Catalysed by ribokinase: rbks (120464105).
- alpha-D-Ribose 1-phosphate <=> D-Ribose 5-phosphate (R01057, EC 5.4.2.2, 5.4.2.7). Catalysed by phosphoglucomutase: 120471383, pgm1 (120493085); phosphoglucomutase / phosphopentomutase: pgm2 (120493272).
- Sedoheptulose => Sedoheptulose 7-phosphate. ATP + Sedoheptulose <=> ADP + Sedoheptulose 7-phosphate (R01844, EC 2.7.1.14). Catalysed by sedoheptulokinase: shpk (120461826).
- 2-Deoxy-D-ribose 1-phosphate <=> 2-Deoxy-D-ribose 5-phosphate (R02749, EC 5.4.2.7). Catalysed by phosphoglucomutase / phosphopentomutase: pgm2.
- 2-Deoxy-D-ribose 5-phosphate <=> D-Glyceraldehyde 3-phosphate. 2-Deoxy-D-ribose 5-phosphate <=> D-Glyceraldehyde 3-phosphate + Acetaldehyde (R01066, EC 4.1.2.4). Catalysed by deoxyribose-phosphate aldolase: dera (120477176).
- Deoxyribose <=> 2-Deoxy-D-ribose 5-phosphate. 2-Deoxy-D-ribose 5-phosphate + ADP <=> Deoxyribose + ATP (R02750, EC 2.7.1.15). Catalysed by ribokinase: rbks.

[Modules complete in this genome]
- Pentose phosphate pathway (Pentose phosphate cycle) (M00004)
- PRPP biosynthesis, ribose-5P => PRPP (M00005)
- Pentose phosphate pathway, oxidative phase, glucose-6P => ribulose-5P (M00006)
- Pentose phosphate pathway, non-oxidative phase, fructose-6P => ribose-5P (M00007)
